AMP biosynthesis via de novo pathway in Pseudocohnilembus persalinus

Class: Purine metabolism. Proteins placed by automatic annotation (unreviewed entries).

Sub-pathway: AMP from IMP
Step 1 of 2: adenylosuccinate synthase (EC 6.3.4.4). Genes: PPERSA_08251 (A0A0V0QG10)
  IMP + L-aspartate + GTP = N(6)-(1,2-dicarboxyethyl)-AMP + GDP + phosphate + 2 H(+) [RHEA:15753]
